Organism: Danio rerio

Ligands in cell-cell communication lists:
angptl4: listed by ConnectomeDB2025; inferred from the human pair; PMID 31545295
hgfb: listed by ConnectomeDB2025; inferred from the human pair; PMID 18065694
pgfa: listed by ConnectomeDB2025; inferred from the human pair; PMID 10748121
sema3ab (Semaphorin-3ab): listed by ConnectomeDB2025; inferred from the human pair; PMID 21059704
sema3b: listed by ConnectomeDB2025; inferred from the human pair; PMID 10196546
sema3bl: listed by ConnectomeDB2025; inferred from the human pair; PMID 16098142, 27880905
sema3c: listed by ConnectomeDB2025; inferred from the human pair; PMID 10196546, 9331348
sema3fb: listed by ConnectomeDB2025; inferred from the human pair; PMID 15721238, 26156437, 9331348, 9856463
vegfaa (Vascular endothelial growth factor A-A): listed by ConnectomeDB2025; inferred from the human pair; PMID 10748121, 16621967
vegfc: listed by ConnectomeDB2025; inferred from the human pair; PMID 16816121, 25752543
vegfd: listed by ConnectomeDB2025; inferred from the human pair; PMID 16816121

Receptor: nrp2b